Organism: Calamus simplicifolius
Source: MapMan bin assignment (PLAZA 5.0)

Genes assigned to this bin (1):
- CALSI_Maker00010227

MapMan bin: External stimuli response > symbiont > arbuscule branching > GRAS transcription factor (RAM1)
Identifier: 26.10.2.1
Parent bin: External stimuli response > symbiont > arbuscule branching
